Organism: Eucalyptus grandis
Source: MapMan bin assignment (PLAZA 5.0)

Genes assigned to this bin (1):
- LOC104443388 (40S ribosomal protein S28-1)

MapMan bin: Protein biosynthesis > ribosome biogenesis > small ribosomal subunit (SSU) > SSU proteome > component RPS28
Identifier: 17.1.3.1.30
Parent bin: Protein biosynthesis > ribosome biogenesis > small ribosomal subunit (SSU) > SSU proteome
